Regulon: Oropetium_20150105_14562 targets
Species: Oropetium thomaeum
Database: PlantRegMap
Method: promoter motif matches that lie in conserved elements or pass the FunTFBS conservation filter

Targets with a functional binding site (FunTFBS) (6):
Oropetium_20150105_10366, Oropetium_20150105_10426, Oropetium_20150105_15608, Oropetium_20150105_17304, Oropetium_20150105_20210, Oropetium_20150105_27875

Targets with a motif in a conserved element (55):
Oropetium_20150105_11478, Oropetium_20150105_18235, Oropetium_20150105_15943, Oropetium_20150105_27312, Oropetium_20150105_11477, Oropetium_20150105_02910, Oropetium_20150105_08303, Oropetium_20150105_22903, Oropetium_20150105_15503, Oropetium_20150105_06934, Oropetium_20150105_26286, Oropetium_20150105_06448, Oropetium_20150105_27878, Oropetium_20150105_27489, Oropetium_20150105_25287, Oropetium_20150105_07552, Oropetium_20150105_06959, Oropetium_20150105_25802, Oropetium_20150105_19948, Oropetium_20150105_19697, Oropetium_20150105_19397, Oropetium_20150105_07598, Oropetium_20150105_28164, Oropetium_20150105_08062, Oropetium_20150105_24347,
Oropetium_20150105_25291, Oropetium_20150105_14142, Oropetium_20150105_13544, Oropetium_20150105_16867, Oropetium_20150105_11002, Oropetium_20150105_15944, Oropetium_20150105_28344, Oropetium_20150105_17042, Oropetium_20150105_26089, Oropetium_20150105_08445, Oropetium_20150105_02581, Oropetium_20150105_11955, Oropetium_20150105_27275, Oropetium_20150105_09939, Oropetium_20150105_00984, Oropetium_20150105_12187, Oropetium_20150105_26797, Oropetium_20150105_16269, Oropetium_20150105_28295, Oropetium_20150105_27779, Oropetium_20150105_19696, Oropetium_20150105_16328, Oropetium_20150105_27558, Oropetium_20150105_22355, Oropetium_20150105_12968,
Oropetium_20150105_27488, Oropetium_20150105_09171, Oropetium_20150105_06699, Oropetium_20150105_26796, Oropetium_20150105_27934
